Gluconeogenesis in Buchnera aphidicola (Cinara tujafilina)

Class: Carbohydrate biosynthesis. Proteins placed by automatic annotation (unreviewed entries).

Member: triose-phosphate isomerase (EC 5.3.1.1). Genes: tpiA (BCTU_198, F7WZU5)
  D-glyceraldehyde 3-phosphate = dihydroxyacetone phosphate [RHEA:18585]
